Gut microbiome atlas model msp_0813: Fatty acid biosynthesis
Organism: unclassified Muribaculaceae (metagenomic species pangenome msp_0813)
29 reactions.
The model file names no subsystems; reactions are grouped by the subsystem or pathway that their identifiers have in BiGG, VMH, KEGG or MetaCyc, so a group may be only a fragment of its pathway.

- ATP + Acetyl-CoA + H2CO3 <=> ADP + Phosphate + H+ + Malonyl-CoA in the cytosol. Acetyl-CoA:carbon-dioxide ligase (ADP-forming) (EC 6.4.1.2), no gene assigned.
- Malonyl-CoA + ACP <=> CoA + Malonyl-acyl-carrierprotein- in the cytosol. malonyl-ACP:[acyl-carrier-protein] transferase (EC 2.3.1.0, 2.3.1.39, 2.3.1.85, 2.3.1.86), no gene assigned.
- H+ + Octanoyl-ACP + Malonyl-acyl-carrierprotein- => CO2 + 3-oxodecanoyl-acp + ACP in the cytosol. Octanoyl-[acyl-carrier protein]:malonyl-[acyl-carrier-protein] (EC 2.3.1.41, 2.3.1.85, 2.3.1.86, 2.3.1.179, 2.3.1.180), no gene assigned.
- NADPH + H+ + 3-oxodecanoyl-acp => NADP + (R)-3-Hydroxydecanoyl-[acyl-carrier protein] in the cytosol. (3R)-3-Hydroxydecanoyl-[acyl-carrier-protein]:NADP+ oxidoreductase (EC 1.1.1.100, 2.3.1.85, 2.3.1.86), no gene assigned.
- (R)-3-Hydroxydecanoyl-[acyl-carrier protein] <=> H2O + (2E)-Decenoyl-[acp] in the cytosol. (3R)-3-Hydroxybutanoyl-[acyl-carrier-protein] hydro-lyase (EC 2.3.1.85, 2.3.1.86, 4.2.1.58, 4.2.1.60, 4.2.1.61), no gene assigned.
- H+ + Myristoyl-ACP + Malonyl-acyl-carrierprotein- => CO2 + 3-oxohexadecanoyl-acp + ACP in the cytosol. Tetradecanoyl-[acyl-carrier protein]:malonyl-[acyl-carrier-protein] (EC 2.3.1.41, 2.3.1.85, 2.3.1.86, 2.3.1.179, 2.3.1.180), no gene assigned.
- NADPH + H+ + 3-oxohexadecanoyl-acp => NADP + R-3-hydroxypalmitoyl-acyl-carrierprotein- in the cytosol. (3R)-3-Hydroxypalmitoyl-[acyl-carrier-protein]:NADP+ oxidoreductase (EC 1.1.1.100, 2.3.1.85, 2.3.1.86), no gene assigned.
- R-3-hydroxypalmitoyl-acyl-carrierprotein- <=> H2O + (2E)-Hexadecenoyl-[acp] in the cytosol. (3R)-3-Hydroxypalmitoyl-[acyl-carrier-protein] hydro-lyase (EC 2.3.1.85, 2.3.1.86, 4.2.1.61), no gene assigned.
- H+ + Dodecanoyl-ACP + Malonyl-acyl-carrierprotein- => CO2 + 3-oxotetradecanoyl-acp + ACP in the cytosol. dodecanoyl-[acyl-carrier-protein]:malonyl-[acyl-carrier-protein] (EC 2.3.1.41, 2.3.1.85, 2.3.1.86, 2.3.1.179, 2.3.1.180), no gene assigned.
- NADPH + H+ + 3-oxotetradecanoyl-acp => NADP + HMA in the cytosol. (3R)-3-Hydroxytetradecanoyl-[acyl-carrier-protein]:NADP+ (EC 1.1.1.100, 2.3.1.85, 2.3.1.86), no gene assigned.
- HMA <=> H2O + (2E)-Tetradecenoyl-[acp] in the cytosol. (3R)-3-Hydroxypalmitoyl-[acyl-carrier-protein] hydro-lyase (EC 2.3.1.85, 2.3.1.86, 4.2.1.61), no gene assigned.
- H+ + Butyryl-ACP + Malonyl-acyl-carrierprotein- => CO2 + 3-Oxohexanoyl-[acp] + ACP in the cytosol. butyryl-[acyl-carrier protein]:malonyl-[acyl-carrier-protein] (EC 2.3.1.41, 2.3.1.85, 2.3.1.86, 2.3.1.179, 2.3.1.180), no gene assigned.
- NADPH + H+ + 3-Oxohexanoyl-[acp] => NADP + D-3-Hydroxyhexanoyl-[acp] in the cytosol. (3R)-3-Hydroxyhexanoyl-[acyl-carrier-protein]:NADP+ oxidoreductase (EC 1.1.1.100, 2.3.1.85, 2.3.1.86), no gene assigned.
- D-3-Hydroxyhexanoyl-[acp] <=> H2O + (2E)-Hexenoyl-[acp] in the cytosol. (3R)-3-Hydroxybutanoyl-[acyl-carrier-protein] hydro-lyase (EC 2.3.1.85, 2.3.1.86, 4.2.1.58), no gene assigned.
- H+ + Malonyl-acyl-carrierprotein- + Acetyl-ACP => CO2 + Acetoacetyl-ACP + ACP in the cytosol. Acyl-[acyl-carrier-protein]:malonyl-[acyl-carrier-protein] (EC 2.3.1.41, 2.3.1.85, 2.3.1.86, 2.3.1.179, 2.3.1.180), no gene assigned.
- NADP + (R)-3-Hydroxybutanoyl-[acyl-carrier protein] <=> NADPH + H+ + Acetoacetyl-ACP in the cytosol. (3R)-3-Hydroxybutanoyl-[acyl-carrier protein]:NADP+ oxidoreductase (EC 1.1.1.100, 2.3.1.85, 2.3.1.86), no gene assigned.
- H+ + Decanoyl-ACP + Malonyl-acyl-carrierprotein- => CO2 + 3-oxododecanoyl-acp + ACP in the cytosol. Decanoyl-[acyl-carrier protein]:malonyl-[acyl-carrier-protein] (EC 2.3.1.41, 2.3.1.85, 2.3.1.86, 2.3.1.179, 2.3.1.180), no gene assigned.
- NADPH + H+ + 3-oxododecanoyl-acp => NADP + D-3-Hydroxydodecanoyl-[acp] in the cytosol. (3R)-3-Hydroxydodecanoyl-[acyl-carrier-protein]:NADP+ oxidoreductase (EC 1.1.1.100, 2.3.1.85, 2.3.1.86), no gene assigned.
- D-3-Hydroxydodecanoyl-[acp] <=> H2O + (2E)-Dodecenoyl-[acp] in the cytosol. (3R)-3-Hydroxybutanoyl-[acyl-carrier-protein] hydro-lyase (EC 2.3.1.85, 2.3.1.86, 4.2.1.58, 4.2.1.60, 4.2.1.61), no gene assigned.
- H+ + Hexanoyl-ACP + Malonyl-acyl-carrierprotein- => CO2 + 3-oxooctanoyl-acp + ACP in the cytosol. hexanoyl-[acyl-carrier protein]:malonyl-[acyl-carrier-protein] (EC 2.3.1.41, 2.3.1.85, 2.3.1.86, 2.3.1.179, 2.3.1.180), no gene assigned.
- NADPH + H+ + 3-oxooctanoyl-acp => NADP + (R)-3-Hydroxyoctanoyl-[acyl-carrier protein] in the cytosol. (3R)-3-Hydroxyoctanoyl-[acyl-carrier-protein]:NADP+ oxidoreductase (EC 1.1.1.100, 2.3.1.85, 2.3.1.86), no gene assigned.
- (R)-3-Hydroxyoctanoyl-[acyl-carrier protein] <=> H2O + (2E)-Octenoyl-[acp] in the cytosol. (3R)-3-Hydroxybutanoyl-[acyl-carrier-protein] hydro-lyase (EC 2.3.1.85, 2.3.1.86, 4.2.1.58, 4.2.1.59, 4.2.1.61), no gene assigned.
- ATP + CoA + H+ + Palmitate => PPi + AMP + Palmitoyl-CoA in the cytosol. Palmitate:CoA ligase (AMP-forming) (EC 6.2.1.3), no gene assigned.
- (R)-3-Hydroxybutanoyl-[acyl-carrier protein] <=> H2O + But-2-enoyl-[acyl-carrier protein] in the cytosol. (3R)-3-Hydroxybutanoyl-[acyl-carrier-protein] hydro-lyase (EC 4.2.1.58), no gene assigned.
- H2O + Dodecanoyl-ACP => H+ + ddca + ACP in the cytosol. Dodecanoyl-[acyl-carrier-protein] hydrolase (EC 3.1.2.21, 3.1.2.14), no gene assigned.
- NADPH + H+ + 3-Oxostearoyl-[acp] => NADP + 3-Hydroxystearoyl-[acp] in the cytosol. 3oxoacyl-acp reductase (c18:0) (EC 1.1.1.100), no gene assigned.
- H2O + (2E)-Octadecenoyl-[acp] => 3-Hydroxystearoyl-[acp] in the cytosol. 3hydroxyacyl-acp dehydratase (c18:0) (EC 4.2.1.-), no gene assigned.
- H2O + Decanoyl-ACP => H+ + Decanoate + ACP in the cytosol. fatty-acyl-ACP hydrolase (EC 3.1.2.14, 3.1.2.-), no gene assigned.
- H2O + Octanoyl-ACP => H+ + octanoate + ACP in the cytosol. fatty-acyl-ACP hydrolase (EC 3.1.2.14, 3.1.2.-), no gene assigned.